Organism: Thermodesulforhabdus norvegica. Proteins placed by automatic annotation (unreviewed entries).

Sub-pathway: CMP-3-deoxy-D-manno-octulosonate from 3-deoxy-D-manno-octulosonate and CTP
Step 1 of 1: 3-deoxy-manno-octulosonate cytidylyltransferase (EC 2.7.7.38). Genes: kdsB (SAMN05660836_00503, A0A1I4RA85)
  3-deoxy-alpha-D-manno-oct-2-ulosonate + CTP = CMP-3-deoxy-beta-D-manno-octulosonate + diphosphate [RHEA:23448]

Pathway: CMP-3-deoxy-D-manno-octulosonate biosynthesis (nucleotide-sugar biosynthesis) in Thermodesulforhabdus norvegica.
